Clusters of the STRING functional association network
Organism: Cynara cardunculus var. scolymus

Mixed, incl. Basic leucine zipper 8/43, and Proximal/distal pattern formation: Ccrd_023555, Ccrd_016370, Ccrd_009699, Ccrd_007312, Ccrd_019059, Ccrd_010256
Mixed, incl. GrpE nucleotide exchange factor, head, and GroES chaperonin family: Ccrd_026629, Ccrd_006934, Ccrd_001673, Ccrd_000672, Ccrd_022327, Ccrd_021445, Ccrd_018652, Ccrd_014928, Ccrd_013158, Ccrd_010212, Ccrd_010021, Ccrd_009396, Ccrd_013607
Mixed, incl. Protein of unknown function (DUF1005), and Maintenance of dormancy: Ccrd_005201, Ccrd_019284, Ccrd_014174, Ccrd_011751, Ccrd_023788, Ccrd_019843
Mixed, incl. GrpE nucleotide exchange factor, head, and GroES chaperonin family: Ccrd_026629, Ccrd_006934, Ccrd_001673, Ccrd_022327, Ccrd_014928, Ccrd_013158, Ccrd_010021, Ccrd_013607
Mixed, incl. AT1G29970-like, and Protein PSK SIMULATOR: Ccrd_026450, Ccrd_004821, Ccrd_022060, Ccrd_013600, Ccrd_011044, Ccrd_025516
Mixed, incl. MEKHLA domain, and Stem-specific protein TSJT1-like: Ccrd_007219, Ccrd_001143, Ccrd_004382, Ccrd_022441, Ccrd_014623
Mixed, incl. Protein SAWADEE HOMEODOMAIN HOMOLOG 1/2, and acyl-CoA binding: Ccrd_003218, Ccrd_016768, Ccrd_015967, Ccrd_009360, Ccrd_007661
Mixed, incl. QLQ, and Quinoprotein amine dehydrogenase, beta chain-like: Ccrd_026602, Ccrd_007945, Ccrd_020873, Ccrd_018743, Ccrd_006355
Mostly uncharacterized, incl. Microtubule-associated protein 70, and COBRA, plant: Ccrd_025164, Ccrd_008216, Ccrd_002721, Ccrd_002270, Ccrd_001744, Ccrd_001561, Ccrd_001386, Ccrd_001355, Ccrd_001246, Ccrd_000439, Ccrd_023659, Ccrd_023451, Ccrd_021928, Ccrd_021139, Ccrd_019617, Ccrd_018997, Ccrd_018651, Ccrd_018514, Ccrd_018285, Ccrd_016748, Ccrd_016391, Ccrd_015714, Ccrd_014082, Ccrd_013915, Ccrd_013301, Ccrd_011689, Ccrd_011238, Ccrd_009462, Ccrd_007092, Ccrd_006796, Ccrd_006984, Ccrd_002746, Ccrd_001662, Ccrd_023498, Ccrd_022506, Ccrd_013484, Ccrd_011810, Ccrd_009065, Ccrd_026046, Ccrd_019978, Ccrd_015835, Ccrd_014879, Ccrd_013009
Mostly uncharacterized, incl. COBRA, plant, and Microtubule-associated protein 70: Ccrd_025164, Ccrd_008216, Ccrd_002721, Ccrd_002270, Ccrd_001744, Ccrd_001561, Ccrd_001386, Ccrd_001355, Ccrd_001246, Ccrd_000439, Ccrd_023451, Ccrd_021928, Ccrd_021139, Ccrd_019617, Ccrd_018997, Ccrd_018651, Ccrd_018514, Ccrd_016748, Ccrd_016391, Ccrd_015714, Ccrd_014082, Ccrd_013915, Ccrd_011689, Ccrd_011238, Ccrd_009462, Ccrd_007092, Ccrd_002746, Ccrd_001662, Ccrd_023498, Ccrd_022506, Ccrd_013484, Ccrd_011810, Ccrd_009065, Ccrd_026046, Ccrd_019978, Ccrd_015835, Ccrd_014879, Ccrd_013009
Mixed, incl. COBRA, plant, and Microtubule-associated protein 70: Ccrd_025164, Ccrd_008216, Ccrd_002270, Ccrd_001744, Ccrd_001561, Ccrd_001386, Ccrd_001355, Ccrd_000439, Ccrd_023451, Ccrd_021928, Ccrd_021139, Ccrd_019617, Ccrd_018997, Ccrd_018651, Ccrd_018514, Ccrd_016748, Ccrd_016391, Ccrd_014082, Ccrd_013915, Ccrd_011689, Ccrd_011238, Ccrd_009462, Ccrd_007092, Ccrd_002746, Ccrd_001662, Ccrd_023498, Ccrd_013484, Ccrd_011810, Ccrd_009065, Ccrd_026046, Ccrd_019978, Ccrd_015835, Ccrd_014879
Mixed, incl. Microtubule-associated protein 70, and COBRA, plant: Ccrd_025164, Ccrd_002270, Ccrd_001561, Ccrd_001355, Ccrd_000439, Ccrd_023451, Ccrd_018997, Ccrd_018651, Ccrd_018514, Ccrd_016748, Ccrd_016391, Ccrd_014082, Ccrd_013915, Ccrd_011689, Ccrd_011238, Ccrd_002746, Ccrd_001662, Ccrd_023498, Ccrd_013484, Ccrd_011810, Ccrd_009065, Ccrd_026046, Ccrd_019978, Ccrd_015835, Ccrd_014879
Mixed, incl. RING/Ubox like zinc-binding domain, and Microtubule-associated protein 70: Ccrd_025164, Ccrd_002270, Ccrd_001355, Ccrd_000439, Ccrd_023451, Ccrd_018997, Ccrd_018651, Ccrd_016391, Ccrd_014082, Ccrd_011689, Ccrd_002746, Ccrd_001662, Ccrd_023498, Ccrd_013484, Ccrd_011810, Ccrd_009065, Ccrd_019978, Ccrd_015835, Ccrd_014879
Mixed, incl. RING/Ubox like zinc-binding domain, and Other types of O-glycan biosynthesis: Ccrd_025164, Ccrd_002270, Ccrd_023451, Ccrd_018997, Ccrd_016391, Ccrd_014082, Ccrd_001662, Ccrd_011810, Ccrd_009065, Ccrd_015835
Mixed, incl. Other types of O-glycan biosynthesis, and Transcription factor IND-like: Ccrd_002270, Ccrd_023451, Ccrd_018997, Ccrd_011810, Ccrd_015835
Mixed, incl. RING/Ubox like zinc-binding domain, and Microtubule-associated protein 70: Ccrd_025164, Ccrd_016391, Ccrd_014082, Ccrd_001662, Ccrd_009065
Mixed, incl. RING/Ubox like zinc-binding domain, and Homeodomain, ZF-HD class: Ccrd_001355, Ccrd_002746, Ccrd_023498, Ccrd_019978, Ccrd_014879
Mixed, incl. Microtubule-associated protein 70, and COBRA, plant: Ccrd_001561, Ccrd_016748, Ccrd_013915, Ccrd_011238, Ccrd_026046
Mixed, incl. Chaperone DnaK, and GrpE nucleotide exchange factor, head: Ccrd_000672, Ccrd_021445, Ccrd_018652, Ccrd_010212, Ccrd_009396
Mixed, incl. COBRA, plant, and Protein of unknown function (DUF616): Ccrd_008216, Ccrd_001744, Ccrd_001386, Ccrd_021928, Ccrd_019617, Ccrd_009462
Mixed, incl. Clathrin light chain, and MEKHLA domain: Ccrd_002721, Ccrd_001246, Ccrd_015714, Ccrd_022506, Ccrd_013009
Mixed, incl. Transcription factor IND-like, and LOB domain-containing protein: Ccrd_002917, Ccrd_002201, Ccrd_021640, Ccrd_025506, Ccrd_007127, Ccrd_023752, Ccrd_017781, Ccrd_009673
Regulation of heterochromatin assembly, and PRONE domain: Ccrd_025291, Ccrd_005745, Ccrd_014656, Ccrd_011731, Ccrd_017469
Mixed, incl. Protein of unknown function (DUF1005), and Nucleoporin Nup186/Nup192/Nup205: Ccrd_025031, Ccrd_022107, Ccrd_015745, Ccrd_009520, Ccrd_002452, Ccrd_001347, Ccrd_015082, Ccrd_012509, Ccrd_026673, Ccrd_024696
Mixed, incl. Nucleoporin Nup186/Nup192/Nup205, and AKT phosphorylates targets in the cytosol: Ccrd_025031, Ccrd_009520, Ccrd_015082, Ccrd_026673, Ccrd_024696
Chaperone DnaK, and Chaperonin Cpn60/GroEL: Ccrd_005562, Ccrd_016242, Ccrd_022609, Ccrd_009260, Ccrd_025170, Ccrd_004577, Ccrd_023836
Mixed, incl. Inactive poly [ADP-ribose] polymerase RCD1/SRO1-5, and Tetraspanin, conserved site: Ccrd_002748, Ccrd_013863, Ccrd_011132, Ccrd_003202, Ccrd_010997, Ccrd_009832
Mixed, incl. Homeodomain, ZF-HD class, and Wound healing: Ccrd_008262, Ccrd_007965, Ccrd_005603, Ccrd_005292, Ccrd_005256, Ccrd_004763, Ccrd_002719, Ccrd_000628, Ccrd_023611, Ccrd_023407, Ccrd_022209, Ccrd_020140, Ccrd_018859, Ccrd_018346, Ccrd_017717, Ccrd_016125, Ccrd_007531, Ccrd_003625, Ccrd_001300, Ccrd_022955, Ccrd_018952, Ccrd_017817, Ccrd_015052, Ccrd_011284, Ccrd_025446, Ccrd_008708, Ccrd_003624, Ccrd_017504, Ccrd_016878, Ccrd_011960
Mixed, incl. Wound healing, and Uncharacterised protein family UPF0114: Ccrd_005603, Ccrd_005292, Ccrd_004763, Ccrd_002719, Ccrd_023611, Ccrd_023407, Ccrd_022209, Ccrd_020140, Ccrd_018859, Ccrd_018346, Ccrd_017717, Ccrd_003625, Ccrd_001300, Ccrd_018952, Ccrd_017817, Ccrd_015052, Ccrd_008708, Ccrd_003624, Ccrd_017504, Ccrd_016878
Mostly uncharacterized, incl. Protein of unknown function (DUF1005), and Uncharacterised protein family UPF0114: Ccrd_005292, Ccrd_004763, Ccrd_002719, Ccrd_023611, Ccrd_023407, Ccrd_022209, Ccrd_020140, Ccrd_018859, Ccrd_018346, Ccrd_003625, Ccrd_018952, Ccrd_008708, Ccrd_003624, Ccrd_016878
Mixed, incl. Uncharacterised protein family UPF0114, and GEM-like protein: Ccrd_002719, Ccrd_023407, Ccrd_020140, Ccrd_003625, Ccrd_016878
Mixed, incl. Ubiquitin-2 like Rad60 SUMO-like, and Zf-FLZ domain: Ccrd_005292, Ccrd_004763, Ccrd_023611, Ccrd_022209, Ccrd_018346, Ccrd_018952
Mixed, incl. DNA-templated transcriptional start site selection, and Myosin-binding protein: Ccrd_007965, Ccrd_005256, Ccrd_016125, Ccrd_007531, Ccrd_022955, Ccrd_011960
Mixed, incl. Protein of unknown function DUF604, and Positive regulation of steroid metabolic process: Ccrd_007206, Ccrd_001631, Ccrd_014677, Ccrd_012258, Ccrd_001955, Ccrd_022827
Mixed, incl. Regulatory protein NPR, and Seed dormancy control: Ccrd_008960, Ccrd_005943, Ccrd_005760, Ccrd_003965, Ccrd_001613, Ccrd_000616, Ccrd_021511, Ccrd_019777, Ccrd_018526, Ccrd_018287, Ccrd_014388, Ccrd_013645, Ccrd_006182, Ccrd_018232
Mixed, incl. Regulatory protein NPR, and Domain of unknown function (DUF3420): Ccrd_005943, Ccrd_001613, Ccrd_018526, Ccrd_018287, Ccrd_013645, Ccrd_018232
Mostly uncharacterized, incl. Neprosin activation peptide, and Seed maturation protein: Ccrd_025289, Ccrd_008952, Ccrd_008953, Ccrd_008970, Ccrd_008774, Ccrd_006200, Ccrd_005051, Ccrd_003538, Ccrd_003213, Ccrd_001948, Ccrd_023589, Ccrd_018953, Ccrd_017916, Ccrd_017813, Ccrd_017302, Ccrd_017139, Ccrd_016557, Ccrd_015353, Ccrd_013371, Ccrd_009158, Ccrd_024664, Ccrd_003835, Ccrd_001733, Ccrd_022742, Ccrd_021420, Ccrd_017318, Ccrd_016672, Ccrd_021866
Mixed, incl. Neprosin activation peptide, and Seed maturation protein: Ccrd_025289, Ccrd_008952, Ccrd_008953, Ccrd_008970, Ccrd_005051, Ccrd_003538, Ccrd_003213, Ccrd_001948, Ccrd_023589, Ccrd_017813, Ccrd_017302, Ccrd_017139, Ccrd_016557, Ccrd_015353, Ccrd_013371, Ccrd_009158, Ccrd_024664, Ccrd_003835, Ccrd_021420, Ccrd_016672, Ccrd_021866
Mixed, incl. Neprosin activation peptide, and BTB And C-terminal Kelch: Ccrd_025289, Ccrd_008970, Ccrd_005051, Ccrd_003538, Ccrd_003213, Ccrd_001948, Ccrd_023589, Ccrd_017813, Ccrd_017302, Ccrd_017139, Ccrd_015353, Ccrd_013371, Ccrd_003835, Ccrd_021420, Ccrd_021866
Mixed, incl. HR-like lesion-inducer, and Tetraspani, plant: Ccrd_005051, Ccrd_017139, Ccrd_003835, Ccrd_021420, Ccrd_021866
